# Cep170
Organism: Rattus norvegicus (translated from human by orthology)
Evidence: text mining, prediction, high-throughput screens or automatic expansion of pathway diagrams; not curated as such by hand
Identifier: D3ZET9

Text-mined or predicted regulation:
- Chek1 (Serine/threonine-protein kinase Chk1) acts on Cep170 [REACH; PMID 34090465]
- Transcription factors without a cited paper, each regulates transcription of Cep170: Egr1, Foxp1, Hnf4a, Zfp263 [PAZAR, DoRothEA confidence D]; Ets1 [ARACNe-GTEx, PAZAR, DoRothEA confidence D]; Nrf1 [ENCODE-proximal]; Six5 [ENCODE-proximal, ReMap, DoRothEA confidence D]; Znf740 [ReMap, DoRothEA confidence D]